Photosynthesis > photophosphorylation > chlororespiration > NADH dehydrogenase-like (NDH) complex > subcomplex A > component NdhH
Triticum turgidum, MapMan bin assignment (PLAZA 5.0)

Identifier: 1.1.8.1.2.1
Parent bin: Photosynthesis > photophosphorylation > chlororespiration > NADH dehydrogenase-like (NDH) complex > subcomplex A

Genes assigned to this bin (1):
- TRITD3Bv1G075910
